Galactose metabolism in Desulfoluna spongiiphila

Class: Carbohydrate metabolism. Proteins placed by automatic annotation (unreviewed entries).

Member: UDP-glucose 4-epimerase (EC 5.1.3.2). Genes: SAMN05216233_115101 (A0A1G5HSQ5)
  UDP-alpha-D-glucose = UDP-alpha-D-galactose [RHEA:22168]
